One subsystem of EMBL GEMs Nitrosomonas europaea ATCC 19718, a genome-scale metabolic model of Nitrosomonas europaea ATCC 19718: 3 reactions.
The model file names no subsystems; reactions are grouped by the subsystem or pathway that their identifiers have in BiGG, VMH, KEGG or MetaCyc, so a group may be only a fragment of its pathway.

1. Galactose 1 phosphate uridylyltransferase, EC 2.7.7.64
   Alpha-D-Galactose 1-phosphate + H+ + UTP <=> Diphosphate + UDPgalactose  (cytosol)

2. Beta-glucuronidase (tryptophanyl)
   H2O + Tryptophanyl-beta-D-glucuronide => D-Glucuronate + H+ + L-Tryptophan  (cytosol)

3. Glucuronosyltransferase (tryptophanyl)
   L-Tryptophan + UDP-D-glucuronate <=> UDP + Tryptophanyl-beta-D-glucuronide  (cytosol)

Subsystem: Galactose metabolism